FMN biosynthesis in Clostridium acetireducens DSM 10703

Class: Cofactor biosynthesis. Proteins placed by automatic annotation (unreviewed entries).

Sub-pathway: FMN from riboflavin (ATP route)
Step 1 of 1: riboflavin kinase (EC 2.7.1.26); FAD synthase (EC 2.7.7.2). Genes: ribF (CLOACE_00810, A0A1E8F2X4)
  riboflavin + ATP = FMN + ADP + H(+) [RHEA:14357]
  FMN + ATP + H(+) = FAD + diphosphate [RHEA:17237]
